L-methionine biosynthesis via de novo pathway in Salicibibacter cibi

Class: Amino-acid biosynthesis. Proteins placed by automatic annotation (unreviewed entries).

Sub-pathway: L-homoserine from L-aspartate
Step 1 of 3: aspartate kinase (EC 2.7.2.4). Genes: dapG (HUG20_10065, A0A7T6ZB11), HUG20_12475 (A0A7T6ZC34)
  L-aspartate + ATP = 4-phospho-L-aspartate + ADP [RHEA:23776]
Step 2 of 3: aspartate-semialdehyde dehydrogenase (EC 1.2.1.11). Genes: asd (HUG20_10070, A0A7T6ZBG3)
  L-aspartate 4-semialdehyde + phosphate + NADP(+) = 4-phospho-L-aspartate + NADPH + H(+) [RHEA:24284]
Step 3 of 3: homoserine dehydrogenase (EC 1.1.1.3). Genes: HUG20_16360 (A0A7T6ZDL5)
  L-homoserine + NADP(+) = L-aspartate 4-semialdehyde + NADPH + H(+) [RHEA:15761]

Sub-pathway: L-methionine from L-homocysteine (MetE route)
Step 1 of 1: 5-methyltetrahydropteroyltriglutamate--homocysteine S-methyltransferase (EC 2.1.1.14). Genes: metE (HUG20_18675, A0A7T6ZEN4)
  5-methyltetrahydropteroyltri-L-glutamate + L-homocysteine = tetrahydropteroyltri-L-glutamate + L-methionine [RHEA:21196]

Sub-pathway: O-acetyl-L-homoserine from L-homoserine
Step 1 of 1: homoserine O-acetyltransferase (EC 2.3.1.31). Genes: metA (HUG20_09625, A0A7T6ZAW6)
  L-homoserine + acetyl-CoA = O-acetyl-L-homoserine + CoA [RHEA:13701]
